Pyridoxal phosphate biosynthesis in Roseococcus microcysteis NIBR12

Genome GCF_014764365.1 (Alphaproteobacteria); 5 of 8 orthologous groups present.

- PdxB, 4-phosphoerythronate dehydrogenase (COG1052; EC 1.1.1.290): ICW72_RS00480 (WP_191084432.1, 333 aa), ICW72_RS01755 (WP_191084662.1, 324 aa), ICW72_RS08315 (WP_223880914.1, 319 aa), ICW72_RS12955 (WP_191083091.1, 334 aa)
- dxs, Deoxyxylulose-5-phosphate synthase (COG1154; EC 2.2.1.7): ICW72_RS08890 (WP_191085863.1, 641 aa)
- pdxJ, Pyridoxine 5'-phosphate synthase PdxJ (COG0854; EC 2.6.99.2): ICW72_RS17505 (WP_191083873.1, 245 aa)
- pdxK, Pyridoxal/pyridoxine/pyridoxamine kinase (COG2240; EC 2.7.1.35): ICW72_RS01045 (WP_191084530.1, 280 aa)
- pdxH, Pyridoxine/pyridoxamine 5'-phosphate oxidase (COG0259; EC 1.4.3.5): ICW72_RS00625 (WP_191084458.1, 195 aa), ICW72_RS09045 (WP_191085887.1, 191 aa)
Not found in this genome: pdxA (COG1995), SNZ1 (COG0214), SNZ2 (COG0311)
